Tetrahydrofolate interconversion in Rhodosalinus sediminis

Class: One-carbon metabolism. Proteins placed by automatic annotation (unreviewed entries).

Member: glycine hydroxymethyltransferase (EC 2.1.2.1); D-alanine 2-hydroxymethyltransferase (EC 2.1.2.7). Genes: glyA (DRV84_01515, A0A3D9BZY2)
  (6R)-5,10-methylene-5,6,7,8-tetrahydrofolate + glycine + H2O = (6S)-5,6,7,8-tetrahydrofolate + L-serine [RHEA:15481]
  (6R)-5,10-methylene-5,6,7,8-tetrahydrofolate + D-alanine + H2O = 2-methylserine + (6S)-5,6,7,8-tetrahydrofolate [RHEA:10064]
Member: methylenetetrahydrofolate reductase (NADH) (EC 1.5.1.54); methylenetetrahydrofolate reductase [NAD(P)H] (EC 1.5.1.20). Genes: DRV84_07545 (A0A3D9BV84), metF (DRV84_02340, A0A3D9BYS2)
  (6S)-5-methyl-5,6,7,8-tetrahydrofolate + NAD(+) = (6R)-5,10-methylene-5,6,7,8-tetrahydrofolate + NADH + H(+) [RHEA:19821]
Member: formate--tetrahydrofolate ligase (EC 6.3.4.3). Genes: fhs (DRV84_01585, A0A3D9BZE7)
  (6S)-5,6,7,8-tetrahydrofolate + formate + ATP = (6R)-10-formyltetrahydrofolate + ADP + phosphate [RHEA:20221]
Member: methylenetetrahydrofolate dehydrogenase (NADP(+)) (EC 1.5.1.5); methenyltetrahydrofolate cyclohydrolase (EC 3.5.4.9). Genes: folD (DRV84_01590, A0A3D9C066)
  (6R)-5,10-methylene-5,6,7,8-tetrahydrofolate + NADP(+) = (6R)-5,10-methenyltetrahydrofolate + NADPH [RHEA:22812]
  (6R)-5,10-methenyltetrahydrofolate + H2O = (6R)-10-formyltetrahydrofolate + H(+) [RHEA:23700]
